Prephenate biosynthesis in Zymobacter palmae

Class: Metabolic intermediate biosynthesis. Proteins placed by automatic annotation (unreviewed entries).

Sub-pathway: prephenate from chorismate
Step 1 of 1: chorismate mutase (EC 5.4.99.5); prephenate dehydratase (EC 4.2.1.51). Genes: ZBT109_0929 (A0A348HDK0)
  chorismate = prephenate [RHEA:13897]
  prephenate + H(+) = 3-phenylpyruvate + CO2 + H2O [RHEA:21648]

Not placed at a step:
Other members. Genes: ZBT109_2482 (A0A348HHW0)
